Organism: Corallincola holothuriorum. Proteins placed by automatic annotation (unreviewed entries).

Member: thymidylate synthase (EC 2.1.1.45). Genes: thyA (DU002_14880, A0A368N8Y8)
  dUMP + (6R)-5,10-methylene-5,6,7,8-tetrahydrofolate = 7,8-dihydrofolate + dTMP [RHEA:12104]

Pathway: dTTP biosynthesis (pyrimidine metabolism) in Corallincola holothuriorum.
